phaeogem Halopteris paniculata: dipicolinate biosynthesis
Organism: Halopteris paniculata
3 reactions and 9 genes.

reaction | equation | compartment | EC | gene rule | PMID
ASPARTATE-SEMIALDEHYDE-DEHYDROGENASE-RXN: L-Aspartate-4-semialdehyde:NADP+ oxidoreductase (phosphorylating) | L-aspartate 4-semialdehyde + phosphate + NADP+ <-> L-aspartyl-4-phosphate + NADPH + H+ | cytosol | - | H_paniculata_contig2387_6453_1 | -
ASPARTATEKIN-RXN: ATP:L-aspartate 4-phosphotransferase | L-aspartate + ATP -> L-aspartyl-4-phosphate + ADP | cytosol | - | (H_paniculata_contig66979_14591_1) or (H_paniculata_contig1457_2738_1) or (H_paniculata_contig1561_3262_1) or (H_paniculata_contig8071_16079_1) | -
DIHYDRODIPICSYN-RXN: L-Aspartate-4-semialdehyde hydro-lyase (adding pyruvate and | pyruvate + L-aspartate 4-semialdehyde -> (2S,4S)-4-hydroxy-2,3,4,5-tetrahydrodipicolinate + H2O + H+ | cytosol | - | (H_paniculata_contig25870_7053_1) or (H_paniculata_contig4610_11524_1) or (H_paniculata_contig22761_6063_1 and H_paniculata_contig25870_7053_1 and H_paniculata_contig49968_12210_1) or (H_paniculata_contig22761_6063_1 and H_paniculata_contig49968_12210_1) or (H_paniculata_contig22761_6063_1) or (H_paniculata_contig49968_12210_1) | -

Genes: H_paniculata_contig2387_6453_1, H_paniculata_contig66979_14591_1, H_paniculata_contig1457_2738_1, H_paniculata_contig1561_3262_1, H_paniculata_contig8071_16079_1, H_paniculata_contig25870_7053_1, H_paniculata_contig4610_11524_1, H_paniculata_contig22761_6063_1, H_paniculata_contig49968_12210_1